Translation factors in Martelella mediterranea DSM 17316 MACL11

Genome GCF_002043005.1 (Alphaproteobacteria); 11 of 21 orthologous groups present.

- TufA, Translation elongation factor EF-Tu, a GTPase (COG0050): Mame_RS11895 (WP_018063709.1, 391 aa)
- Pth, Peptidyl-tRNA hydrolase (COG0193; EC 3.1.1.29): Mame_RS20285 (WP_018066744.1, 238 aa)
  an N-acyl-L-alpha-aminoacyl-tRNA + H2O = an N-acyl-L-amino acid + a tRNA + H(+)
- PrfA, Protein chain release factor RF1 (COG0216): Mame_RS06595 (WP_026173551.1, 360 aa)
- Efp, Translation elongation factor P (EF-P)/translation initiation factor 5A (eIF-5A) (COG0231): Mame_RS00350 (WP_018063497.1, 189 aa)
- Tsf, Translation elongation factor EF-Ts (COG0264): Mame_RS15940 (WP_026173367.1, 308 aa)
- InfC, Translation initiation factor IF-3 (COG0290): Mame_RS04390 (WP_079920986.1, 178 aa)
- InfA, Translation initiation factor IF-1 (COG0361): Mame_RS10995 (WP_018067566.1, 72 aa)
- FusA, Translation elongation factor EF-G, a GTPase (COG0480): Mame_RS19955 (WP_018065615.1, 699 aa)
- InfB, Translation initiation factor IF-2, a GTPase (COG0532): Mame_RS20440 (WP_018066777.1, 915 aa)
- PrfB, Protein chain release factor PrfB (COG1186): Mame_RS04005 (WP_018065323.1, 145 aa), Mame_RS12305 (WP_155122099.1, 375 aa)
- PrfC, Peptide chain release factor RF-3 (COG4108): Mame_RS05225 (WP_018064801.1, 527 aa)
Not found in this genome: SUI1 (COG0023), SUI2 (COG1093), GCD2 (COG1184), eRF1 (COG1503), GCD7 (COG1601), TIF6 (COG1976), EFB1 (COG2092), SelB (COG3276), TEF1 (COG5256), GCD11 (COG5257)
